EMBL GEMs Lactobacillus oeni DSM 19972: Anaplerotic Reactions
Organism: Lactobacillus oeni DSM 19972
4 reactions and 5 genes.
The model file names no subsystems; reactions are grouped by the subsystem or pathway that their identifiers have in BiGG, VMH, KEGG or MetaCyc, so a group may be only a fragment of its pathway.

reaction | equation | compartment | EC | gene rule | PMID
ME1: Malic enzyme (NAD) | L-Malate + Nicotinamide adenine dinucleotide -> CO2 + Nicotinamide adenine dinucleotide - reduced + Pyruvate | cytosol | 1.1.1.39 | WP_003561621.1 or WP_057895651.1 or WP_057895717.1 | -
ME2: Malic enzyme (NADP) | L-Malate + Nicotinamide adenine dinucleotide phosphate -> CO2 + Nicotinamide adenine dinucleotide phosphate - reduced + Pyruvate | cytosol | 1.1.1.40 | WP_057895717.1 | -
PPA: Inorganic diphosphatase | H2O + Diphosphate -> H+ + 2 Phosphate | cytosol | 3.6.1.1 | WP_057896166.1 or WP_057896543.1 | -
PPA2: Inorganic triphosphatase | H2O + Inorganic triphosphate -> H+ + Phosphate + Diphosphate | cytosol | 3.6.1.25 | WP_057896166.1 | -